Pathway: Sphingolipid metabolism - Cyclobacterium marinum
KEGG pathway cmr00600
Organism: Cyclobacterium marinum (Prokaryotes > Bacteria > Bacteroidota > Cyclobacterium)
The steps and any description are KEGG's general ones. This genome's genes are matched to them by orthology.
Class: Metabolism > Lipid metabolism

Reactions
  Sulfatide => Galactosylceramide. Sulfatide + H2O <=> Galactosylceramide + Sulfate (R04856, EC 3.1.6.1). Catalysed by arylsulfatase: Cycma_2897, Cycma_4687, Cycma_4831.
  Gangliotriaosylceramide-II3 sulfate => Lactosylceramide sulfate. Gangliotriaosylceramide-II3 sulfate + H2O <=> Lactosylceramide sulfate + N-Acetyl-D-galactosamine (R12963, EC 3.2.1.52). Catalysed by hexosaminidase: Cycma_0180, Cycma_3404, Cycma_5097.
  GM4 => Galactosylceramide. Galactosylceramide + N-Acetylneuraminate <=> GM4 + H2O (R04018, EC 3.2.1.18). Catalysed by sialidase-1: Cycma_3733, Cycma_3805.
  Globoside => alpha-D-Galactosyl-(1->4)-beta-D-galactosyl-(1->4)-beta-D-glucosyl-(1<->1)-ceramide. alpha-D-Galactosyl-(1->4)-beta-D-galactosyl-(1->4)-beta-D-glucosyl-(1<->1)-ceramide + N-Acetyl-D-galactosamine <=> Globoside + H2O (R04184, EC 3.2.1.52). Catalysed by hexosaminidase: Cycma_0180, Cycma_3404, Cycma_5097.
  N-Acetyl-D-galactosaminyl-(N-acetylneuraminyl)-D-galactosyl-D-glucosylceramide => GM3. N-Acetyl-D-galactosaminyl-(N-acetylneuraminyl)-D-galactosyl-D-glucosylceramide + H2O <=> GM3 + N-Acetyl-D-galactosamine (R04586, EC 3.2.1.52). Catalysed by hexosaminidase: Cycma_0180, Cycma_3404, Cycma_5097.
  GM3 => Lactosylceramide. Lactosylceramide + N-Acetylneuraminate <=> GM3 + H2O (R03491, EC 3.2.1.18). Catalysed by sialidase-1: Cycma_3733, Cycma_3805.
  GA2 => Lactosylceramide. GA2 + H2O <=> Lactosylceramide + N-Acetyl-D-galactosamine (R03492, EC 3.2.1.52). Catalysed by hexosaminidase: Cycma_0180, Cycma_3404, Cycma_5097.
